One subsystem of AGORA2 Klebsiella pneumoniae ERR2221116, a genome-scale metabolic model of Klebsiella pneumoniae ERR2221116, version 2.01: 8 reactions and 13 genes.
Reactions are grouped by the subsystem they have in other AGORA2 strains.

reaction | equation | compartment | EC | gene rule | PMID
(5-Glutamyl)-peptide:amino-acid 5-glutamyltransferase | L-3-Cyanoalanine + L-glutamate + proton <=> gamma-Glutamyl-beta-cyanoalanine + Water | cytoplasm | 2.3.2.2 | ERR2221116.contigs.RAST.CDS.3596 or ERR2221116.contigs.RAST.CDS.1868 | -
(5-Glutamyl)-peptide:amino-acid 5-glutamyltransferase | L-3-Cyanoalanine + L-glutamate + 2 proton => gamma-Glutamyl-3-aminopropiononitrile + Carbon dioxide + Water | cytoplasm | 2.3.2.2 | ERR2221116.contigs.RAST.CDS.1868 or ERR2221116.contigs.RAST.CDS.3596 | -
Alanyl Aminopeptidase (Cys-Gly) | L-cysteinylglycine + Water => L-cysteine + Glycine | cytoplasm | 3.4.11.1, 3.4.11.2, 3.4.11.23, 3.4.13.-, 3.4.13.18 | ERR2221116.contigs.RAST.CDS.3022 or ERR2221116.contigs.RAST.CDS.3697 or ERR2221116.contigs.RAST.CDS.4902 or ERR2221116.contigs.RAST.CDS.666 or ERR2221116.contigs.RAST.CDS.3291 or ERR2221116.contigs.RAST.CDS.3184 or ERR2221116.contigs.RAST.CDS.2488 or ERR2221116.contigs.RAST.CDS.3184 | -
Gamma-Glutamylcysteine Synthetase | ATP + L-cysteine + L-glutamate => ADP + gamma-L-Glutamyl-L-cysteine + proton + hydrogenphosphate | cytoplasm | 6.3.2.2 | ERR2221116.contigs.RAST.CDS.1468 | -
Glutathione Synthetase | ATP + gamma-L-Glutamyl-L-cysteine + Glycine => ADP + Reduced glutathione + proton + hydrogenphosphate | cytoplasm | 6.3.2.3 | ERR2221116.contigs.RAST.CDS.157 | -
Glutathione Peroxidase | 2 Reduced glutathione + Hydrogen peroxide => Oxidized glutathione + 2 Water | cytoplasm | 1.11.1.9 | ERR2221116.contigs.RAST.CDS.4625 | -
glutathione disulfide reductase | 2 Reduced glutathione + Nicotinamide adenine dinucleotide phosphate <=> Oxidized glutathione + proton + Nicotinamide adenine dinucleotide phosphate - reduced | cytoplasm | 1.8.1.7 | ERR2221116.contigs.RAST.CDS.1809 | -
Gamma-glutamyltransferase | L-cysteinylglycine + L-glutamate => Reduced glutathione + Water | cytoplasm | 2.3.2.2 | ERR2221116.contigs.RAST.CDS.1868 or ERR2221116.contigs.RAST.CDS.3596 | -

Genes: ERR2221116.contigs.RAST.CDS.3596, ERR2221116.contigs.RAST.CDS.1868, ERR2221116.contigs.RAST.CDS.3022, ERR2221116.contigs.RAST.CDS.3697, ERR2221116.contigs.RAST.CDS.4902, ERR2221116.contigs.RAST.CDS.666, ERR2221116.contigs.RAST.CDS.3291, ERR2221116.contigs.RAST.CDS.3184, ERR2221116.contigs.RAST.CDS.2488, ERR2221116.contigs.RAST.CDS.1468, ERR2221116.contigs.RAST.CDS.4625, ERR2221116.contigs.RAST.CDS.1809, ERR2221116.contigs.RAST.CDS.157

Subsystem: Glutathione metabolism